A KEGG organism pathway
Organism: Moraxella nasicaprae (Prokaryotes > Bacteria > other Gammaproteobacteria > Moraxella)
Derived from the reference map by orthology, which does not show that the pathway is active here.

## Reactions
- L-Asparagine => L-Aspartate. L-Asparagine + H2O <=> L-Aspartate + Ammonia (R00485, EC 3.5.1.1). Catalysed by L-asparaginase: LU297_08745.
- Glycine <=> L-Serine. 5,10-Methylenetetrahydrofolate + Glycine + H2O <=> Tetrahydrofolate + L-Serine (R00945, EC 2.1.2.1). Catalysed by glycine hydroxymethyltransferase: LU297_06390.

The pathway described above: Cyanoamino acid metabolism - Moraxella nasicaprae
KEGG pathway mnc00460
Class: Metabolism > Metabolism of other amino acids
